One subsystem of EMBL GEMs Corynebacterium imitans DSM 44264, a genome-scale metabolic model of Corynebacterium imitans DSM 44264: 28 reactions and 4 genes.
The model file names no subsystems; reactions are grouped by the subsystem or pathway that their identifiers have in BiGG, VMH, KEGG or MetaCyc, so a group may be only a fragment of its pathway.

reaction | equation | compartment | EC | gene rule | PMID
Acyl-CoA dehydrogenase (hexanoyl-CoA) | FAD + Hexanoyl-CoA (n-C6:0CoA) <=> FADH2 + Trans-Hex-2-enoyl-CoA | cytosol | 1.3.99.3 | - | -
3-hydroxyacyl-CoA dehydratase (3-hydroxyhexanoyl-CoA) | (S)-3-Hydroxyhexanoyl-CoA <=> H2O + Trans-Hex-2-enoyl-CoA | cytosol | 4.2.1.74 | - | -
Acyl-CoA dehydrogenase (octanoyl-CoA) | FAD + Octanoyl-CoA (n-C8:0CoA) <=> FADH2 + Trans-Oct-2-enoyl-CoA | cytosol | 1.3.99.3 | - | -
3-hydroxyacyl-CoA dehydratase (3-hydroxyoctanoyl-CoA) | (S)-3-Hydroxyoctanoyl-CoA <=> H2O + Trans-Oct-2-enoyl-CoA | cytosol | 4.2.1.74 | - | -
Acyl-CoA dehydrogenase (tetradecanoyl-CoA) | FAD + Tetradecanoyl-CoA (n-C14:0CoA) <=> FADH2 + Trans-Tetradec-2-enoyl-CoA | cytosol | 1.3.99.3 | - | -
3-hydroxyacyl-CoA dehydratase (3-hydroxytetradecanoyl-CoA) | (S)-3-Hydroxytetradecanoyl-CoA <=> H2O + Trans-Tetradec-2-enoyl-CoA | cytosol | 4.2.1.74 | - | -
Acetyl-CoA C-acetyltransferase | 2 Acetyl-CoA <=> Acetoacetyl-CoA + CoA | cytosol | 2.3.1.9 | WP_038592886.1 or WP_038593274.1 | -
3-hydroxyacyl-CoA dehydrogenase (acetoacetyl-CoA) | Acetoacetyl-CoA + H+ + NADH <=> (S)-3-Hydroxybutanoyl-CoA + NAD+ | cytosol | 1.1.1.35 | WP_051904986.1 | -
3-hydroxyacyl-CoA dehydrogenase (acetoacetyl-CoA) | (S)-3-Hydroxybutanoyl-CoA + NAD+ => Acetoacetyl-CoA + H+ + NADH | cytosol | 1.1.1.35 | WP_084674221.1 | -
3-ketoacyl-CoA thiolase | Acetoacetyl-CoA + CoA => 2 Acetyl-CoA | cytosol | 2.3.1.9 | - | -
Acetyl-CoA C-acyltransferase (butanoyl-CoA) (r) | Acetyl-CoA + Butanoyl-CoA <=> 3-Oxohexanoyl-CoA + CoA | cytosol | 2.3.1.9 | WP_038592886.1 | -
3-hydroxyacyl-CoA dehydrogenase (3-oxohexanoyl-CoA) | 3-Oxohexanoyl-CoA + H+ + NADH <=> (S)-3-Hydroxyhexanoyl-CoA + NAD+ | cytosol | 1.1.1.35 | WP_051904986.1 | -
3-hydroxyacyl-CoA dehydrogenase (3-oxohexanoyl-CoA) | (S)-3-Hydroxyhexanoyl-CoA + NAD+ => 3-Oxohexanoyl-CoA + H+ + NADH | cytosol | 1.1.1.35 | WP_084674221.1 | -
Acetyl-CoA C-acyltransferase (hexanoyl-CoA) (r) | Acetyl-CoA + Hexanoyl-CoA (n-C6:0CoA) <=> 3-Oxooctanoyl-CoA + CoA | cytosol | 2.3.1.9 | - | -
3-hydroxyacyl-CoA dehydrogenase (3-oxooctanoyl-CoA) | 3-Oxooctanoyl-CoA + H+ + NADH <=> (S)-3-Hydroxyoctanoyl-CoA + NAD+ | cytosol | 1.1.1.35 | WP_051904986.1 | -
3-hydroxyacyl-CoA dehydrogenase (3-oxooctanoyl-CoA) | (S)-3-Hydroxyoctanoyl-CoA + NAD+ => 3-Oxooctanoyl-CoA + H+ + NADH | cytosol | 1.1.1.35 | WP_084674221.1 | -
Acetyl-CoA C-acyltransferase (dodecanoyl-CoA) (r) | Acetyl-CoA + Dodecanoyl-CoA (n-C12:0CoA) <=> 3-Oxotetradecanoyl-CoA + CoA | cytosol | 2.3.1.9 | - | -
3-hydroxyacyl-CoA dehydrogenase (3-oxotetradecanoyl-CoA) | 3-Oxotetradecanoyl-CoA + H+ + NADH <=> (S)-3-Hydroxytetradecanoyl-CoA + NAD+ | cytosol | 1.1.1.35 | WP_051904986.1 | -
3-hydroxyacyl-CoA dehydrogenase (3-oxotetradecanoyl-CoA) | (S)-3-Hydroxytetradecanoyl-CoA + NAD+ => 3-Oxotetradecanoyl-CoA + H+ + NADH | cytosol | 1.1.1.35 | WP_084674221.1 | -
Acetyl-CoA carboxylase | Acetyl-CoA + ATP + Bicarbonate => ADP + H+ + Malonyl-CoA + Phosphate | cytosol | 6.4.1.2 | - | -
3-hydroxyacyl-CoA dehydrogenase (3-oxodecanoyl-CoA) | 3-Oxodecanoyl-CoA + H+ + NADH <=> (S)-3-Hydroxydecanoyl-CoA + NAD+ | cytosol | 1.1.1.35 | WP_051904986.1 | -
3-hydroxyacyl-CoA dehydrogenase (3-oxodecanoyl-CoA) | (S)-3-Hydroxydecanoyl-CoA + NAD+ => 3-Oxodecanoyl-CoA + H+ + NADH | cytosol | 1.1.1.35 | WP_084674221.1 | -
3-hydroxyacyl-CoA dehydrogenase (3-oxododecanoyl-CoA) | 3-Oxododecanoyl-CoA + H+ + NADH <=> (S)-3-Hydroxydodecanoyl-CoA + NAD+ | cytosol | 1.1.1.35 | WP_051904986.1 | -
3-hydroxyacyl-CoA dehydrogenase (3-oxododecanoyl-CoA) | (S)-3-Hydroxydodecanoyl-CoA + NAD+ => 3-Oxododecanoyl-CoA + H+ + NADH | cytosol | 1.1.1.35 | WP_084674221.1 | -
3-hydroxyacyl-CoA dehydrogenase (3-oxohexadecanoyl-CoA) | 3-Oxohexadecanoyl-CoA + H+ + NADH <=> (S)-3-Hydroxyhexadecanoyl-CoA + NAD+ | cytosol | 1.1.1.35 | WP_051904986.1 | -
3-hydroxyacyl-CoA dehydrogenase (3-oxohexadecanoyl-CoA) | (S)-3-Hydroxyhexadecanoyl-CoA + NAD+ => 3-Oxohexadecanoyl-CoA + H+ + NADH | cytosol | 1.1.1.35 | WP_084674221.1 | -
3-hydroxyacyl-CoA dehydrogenase (3-oxooctadecanoyl-CoA), peroxisomal | 3-Oxooctadecanoyl-CoA + H+ + NADH <=> (S)-3-Hydroxyoctadecanoyl-CoA + NAD+ | cytosol | 1.1.1.35 | WP_051904986.1 | -
3-hydroxyacyl-CoA dehydrogenase (3-oxooctadecanoyl-CoA) | (S)-3-Hydroxyoctadecanoyl-CoA + NAD+ => 3-Oxooctadecanoyl-CoA + H+ + NADH | cytosol | 1.1.1.35 | - | -

Subsystem: Membrane Lipid Metabolism